Organism: Citrus clementina
Source: MapMan bin assignment (PLAZA 5.0)

Genes assigned to this bin (1):
- LOC18051773 (oxygen-evolving enhancer protein 3, chloroplastic)

MapMan bin: Photosynthesis > photophosphorylation > photosystem II > PS-II complex > oxygen-evolving center (OEC) extrinsic components > component OEC16/PsbQ
Identifier: 1.1.1.2.2.3
Parent bin: Photosynthesis > photophosphorylation > photosystem II > PS-II complex > oxygen-evolving center (OEC) extrinsic components
